Organism: Paramixta manurensis. Proteins placed by automatic annotation (unreviewed entries).

Sub-pathway: malonyl-CoA from acetyl-CoA
Step 1 of 1: biotin carboxylase (EC 6.3.4.14). Genes: PMPD1_0443 (A0A6M8U9B8)
  N(6)-biotinyl-L-lysyl-[protein] + hydrogencarbonate + ATP = N(6)-carboxybiotinyl-L-lysyl-[protein] + ADP + phosphate + H(+) [RHEA:13501]
Step 1 of 1: acetyl-CoA carboxytransferase (EC 2.1.3.15). Genes: accA (PMPD1_0961, A0A6M8UE22), accD (PMPD1_3028, A0A6M8UGC3)
  N(6)-carboxybiotinyl-L-lysyl-[protein] + acetyl-CoA = N(6)-biotinyl-L-lysyl-[protein] + malonyl-CoA [RHEA:54728]

Pathway: malonyl-CoA biosynthesis (lipid metabolism) in Paramixta manurensis.
